Carbohydrate-active enzymes of one genome, by CAZy family (locus or protein name [GenBank protein]).
Glycoside Hydrolases (GH) in 55 proteins; GlycosylTransferases (GT) in 60 proteins; Polysaccharide Lyases (PL) in 1 proteins; Carbohydrate Esterases (CE) in 4 proteins; Carbohydrate-Binding Modules (CBM) in 7 proteins

GH1
  FY134_21045 [UXT60147.1]
GH2
  FY134_11260 [UXT58192.1]
  FY134_06055 [UXT57239.1]
GH3
  FY134_06915 (NagZ) [UXT57395.1]
GH4
  FY134_21925 [UXT60313.1]
  FY134_21900 [UXT60308.1]
GH8
  FY134_15630 [UXT59147.1]
GH10
  FY134_10280 [UXT58012.1]
GH13
  FY134_01160 [UXT56320.1]
  FY134_18475 (AmyA) [UXT59683.1]
  FY134_09840 [UXT57934.1]
  FY134_25340 [UXT61030.1]
GH15
  FY134_22810 [UXT60482.1]
GH16
  FY134_16885 [UXT59388.1]
  FY134_19170 [UXT59805.1]
GH19
  FY134_02945 [UXT56655.1]
GH20
  FY134_11365 [UXT58213.1]
GH23
  FY134_03520 [UXT56762.1]
  FY134_14615 [UXT60520.1]
  FY134_08965 [UXT57773.1]
  FY134_27335 [UXT61470.1]
  FY134_08940 [UXT57769.1]
GH24
  FY134_03015 [UXT56669.1]
  FY134_18250 [UXT59640.1]
GH25
  FY134_13650 [UXT58637.1]
  FY134_08980 [UXT57776.1]
GH26
  FY134_15655 [UXT59152.1]
GH28
  FY134_14785 [UXT58987.1]
  FY134_21415 [UXT60217.1]
GH31
  FY134_15530 [UXT59127.1]
GH32
  FY134_02900 [UXT56648.1]
GH33
  FY134_23690 [UXT60709.1]
GH51
  FY134_14670 [UXT58964.1]
GH102
  FY134_12580 [UXT58445.1]
GH103
  FY134_12980 [UXT58517.1]
  FY134_10855 [UXT58120.1]
  FY134_08985 [UXT57777.1]
  FY134_17820 [UXT59564.1]
GH105
  FY134_21420 [UXT60218.1]
  FY134_14780 [UXT58986.1]
GH127
  FY134_26895 [UXT61310.1]
GH140
  FY134_22705 [UXT60465.1]
GH144
  FY134_14425 (fragment) [UXT58917.1]
GH154
  FY134_14690 [UXT58968.1]
GHnc
  FY134_03240 [UXT56711.1]
  FY134_25475 [UXT61051.1]
  FY134_01050 [UXT58749.1]
  FY134_16825 [UXT59377.1]
  FY134_10670 [UXT58086.1]
GT1
  FY134_11345 [UXT58209.1]
  FY134_11335 [UXT58207.1]
GT2
  FY134_00580 [UXT56218.1]
  FY134_19155 [UXT59802.1]
  FY134_22685 [UXT60461.1]
  FY134_10290 [UXT58014.1]
  FY134_09470 [UXT57862.1]
  FY134_15640 (BcsA) [UXT59149.1]
  FY134_21615 [UXT60253.1]
  FY134_14435 [UXT58919.1]
  FY134_19160 [UXT59803.1]
  FY134_21645 [UXT60258.1]
  FY134_15665 [UXT59154.1]
  FY134_19150 [UXT59801.1]
  FY134_10285 [UXT58013.1]
  FY134_19195 [UXT59809.1]
  FY134_21690 [UXT60267.1]
  FY134_19185 [UXT59807.1]
GT2+GT4
  FY134_21680 [UXT60265.1]
GT4
  FY134_01490 [UXT56380.1]
  FY134_16855 [UXT59383.1]
  FY134_16865 [UXT59385.1]
  FY134_22730 [UXT60470.1]
  FY134_04630 [UXT56973.1]
  FY134_09850 [UXT57935.1]
  FY134_16800 [UXT59372.1]
  FY134_15460 [UXT59114.1]
  FY134_16860 [UXT59384.1]
  FY134_09300 [UXT57834.1]
  FY134_11340 [UXT58208.1]
  FY134_16815 [UXT59375.1]
  FY134_11300 [UXT58200.1]
  FY134_22740 [UXT60589.1]
  FY134_22735 [UXT60471.1]
  FY134_22700 [UXT60464.1]
GT5
  FY134_19265 (GlgA) [UXT59822.1]
  FY134_23385 (GlgA) [UXT60658.1]
GT19
  FY134_05380 (LpxB) [UXT57110.1]
GT21
  FY134_07495 [UXT57501.1]
GT25
  FY134_07460 [UXT58805.1]
  FY134_08705 [UXT57726.1]
GT26
  FY134_10300 [UXT58838.1]
GT28
  FY134_08875 (MurG) [UXT57757.1]
GT30
  FY134_01670 [UXT56416.1]
GT32
  FY134_02390 [UXT56548.1]
  FY134_11310 [UXT58202.1]
GT35
  FY134_19280 [UXT60560.1]
GT41
  FY134_18780 [UXT60554.1]
GT51
  FY134_02845 [UXT56638.1]
  FY134_17385 (PbpC) [UXT59483.1]
  FY134_05160 [UXT57068.1]
  FY134_11975 (MtgA) [UXT58334.1]
  FY134_13040 [UXT58528.1]
GT84+GH189+GH94
  FY134_12025 [UXT58342.1]
GT119
  FY134_08880 (FtsW) [UXT57758.1]
GT121
  FY134_00595 [UXT56220.1]
GTnc
  FY134_01125 (fragment) [UXT56313.1]
  FY134_01805 [UXT56440.1]
  FY134_19165 [UXT59804.1]
PL15
  FY134_14275 [UXT58890.1]
CE4
  FY134_10005 (PuuE) [UXT57963.1]
  FY134_10525 [UXT58058.1]
CE9
  FY134_11420 (NagA) [UXT58224.1]
CE11
  FY134_08830 [UXT57749.1]
CBM48+GH13
  FY134_19275 (GlgB) [UXT59824.1]
  FY134_23380 (TreZ) [UXT60657.1]
  FY134_19255 (GlgX) [UXT59820.1]
  FY134_23300 (GlgX) [UXT60642.1]
CBM50
  FY134_03725 [UXT56803.1]
  FY134_17775 [UXT59555.1]
CBM50+CBM50
  FY134_06870 [UXT57387.1]

The entry described above is Agrobacterium fabrum Kin001.